Organism: Niallia alba. Proteins placed by automatic annotation (unreviewed entries).

Sub-pathway: D-ribose 5-phosphate from D-ribulose 5-phosphate (non-oxidative stage)
Step 1 of 1: ribose-5-phosphate isomerase (EC 5.3.1.6). Genes: rpiA (HHU08_19515, A0A7Y0KB34)
  aldehydo-D-ribose 5-phosphate = D-ribulose 5-phosphate [RHEA:14657]

Sub-pathway: D-ribulose 5-phosphate from D-glucose 6-phosphate (oxidative stage)
Step 1 of 3: glucose-6-phosphate dehydrogenase (NADP(+)) (EC 1.1.1.49); glucose-6-phosphate dehydrogenase [NAD(P)(+)] (EC 1.1.1.363). Genes: zwf (HHU08_15370, A0A7Y0PPC7)
  D-glucose 6-phosphate + NADP(+) = 6-phospho-D-glucono-1,5-lactone + NADPH + H(+) [RHEA:15841]
Step 3 of 3: phosphogluconate dehydrogenase (NADP(+)-dependent, decarboxylating) (EC 1.1.1.44). Genes: gndA (HHU08_15380, A0A7Y0K9M4)
  6-phospho-D-gluconate + NADP(+) = D-ribulose 5-phosphate + CO2 + NADPH [RHEA:10116]

Pathway: pentose phosphate pathway (carbohydrate degradation) in Niallia alba.
